Pathway: Notch signaling pathway - Chiloscyllium plagiosum (whitespotted bambooshark)
KEGG pathway cpla04330
Organism: Chiloscyllium plagiosum (whitespotted bambooshark) (Eukaryotes > Animals > other Vertebrates > Cartilaginous fishes)
Projected from a reference pathway through KEGG orthologs, so not all of it need apply to this organism.
Class: Environmental Information Processing > Signal transduction

[Interactions and regulation (reference wiring, genes placed by orthology)]
  Key: -> activation, -| inhibition, => induced expression, =| repressed expression, --- binding, -+- dissociation, ..> indirect effect, -/- lost interaction, ... state change.
  lfng/rfng/122542250 [FNG] -> notch1b/notch3/122554632 [NOTCH2] (inhibition)
  notch1b/notch3/122554632 [NOTCH2] -> dtx1/dtx2/si:dkey-3h3.3
  notch1b/notch3/122554632 [NOTCH2] is linked to rbpjb/rbpjl via Notch intracellular domain
  rbpjb/rbpjl => hes4 group (hes4, hes1, 122562487 [HES5], 122562825 [HES5]); hey2 group (hey2, hey1, 122559914 [HEY], 122563697 [HEY]); nrarpa
  rbpjb/rbpjl --- snw1
  dlc/dldh/dll4 -> notch1b/notch3/122554632 [NOTCH2]
  jag1b/jag2b -> notch1b/notch3/122554632 [NOTCH2] (inhibition)
  adam17b -> notch1b/notch3/122554632 [NOTCH2]
  numb -| notch1b/notch3/122554632 [NOTCH2]
  122560273 [ITCH] -| notch1b/notch3/122554632 [NOTCH2] (ubiquitination)
  psen1/psen2 -> notch1b/notch3/122554632 [NOTCH2]
  the complex of crebbpb group (crebbpb, kat2a, kat2b, 122542299 [EP300]) + maml3/maml2/maml1 -> rbpjb/rbpjl
  dvl2/122540344 [DVL]/122556138 [DVL] -| notch1b/notch3/122554632 [NOTCH2]
  spen -| rbpjb/rbpjl
  the complex of hdac1/122545806 [HDAC1_2] + ctbp1/122556844 [CTBP]/122561390 [CTBP] -| rbpjb/rbpjl
  hes4/hes1 -| rbpjb/rbpjl
  the complex of hdac1/122545806 [HDAC1_2] + 122540892 [GRO] group (122540892 [GRO], 122561155 [GRO], 122561196 [GRO], 122565380 [GRO], 122565381 [GRO]) -| rbpjb/rbpjl
  the complex of hdac1/122545806 [HDAC1_2] + cirsr + ncor2 -| rbpjb/rbpjl
  nrarpa -| rbpjb/rbpjl
  atxn1a/122558312 [ATXN1] -| rbpjb/rbpjl

[Genes]
  122540344: segment polarity protein dishevelled [K02353]
  dvl2 (122544286): segment polarity protein dishevelled homolog DVL-2 [K02353]
  122556138: segment polarity protein dishevelled [K02353]
  notch1b (122564628): Notch 1 [K02599]
  122556844: C-terminal-binding protein 1-like isoform X1 [K04496; EC 1.1.1.428]
  ctbp1 (122558562): C-terminal-binding protein 1 isoform X1 [K04496; EC 1.1.1.428]
  122561390: uncharacterized protein LOC122561390 [K04496; EC 1.1.1.428]
  122540892: groucho [K04497]
  122561155: groucho [K04497]
  122561196: groucho [K04497]
  122565380: groucho [K04497]
  122565381: groucho [K04497]
  122542299: histone acetyltransferase p300-like [K04498; EC 2.3.1.48]
  crebbpb (122560629): CREB-binding protein-like isoform X1 [K04498; EC 2.3.1.48]
  psen1 (122553893): presenilin-1 [K04505; EC 3.4.23.-]
  psen2 (122542745): presenilin-2 [K04522; EC 3.4.23.-]
  122560273: E3 ubiquitin-protein ligase Itchy-like [K05632; EC 2.3.2.26]
  122542250: beta-1,3-N-acetylglucosaminyltransferase lunatic fringe-like [K05948; EC 2.4.1.222]
  lfng (122560476): beta-1,3-N-acetylglucosaminyltransferase lunatic fringe [K05948; EC 2.4.1.222]
  rfng (122562136): beta-1,3-N-acetylglucosaminyltransferase radical fringe-like isoform X1 [K05948; EC 2.4.1.222]
  dlc (122542892): delta [K06051]
  dldh (122552621): delta [K06051]
  dll4 (122553866): delta [K06051]
  jag1b (122553092): jagged-1 [K06052]
  rbpjb (122551538): recombination signal binding protein for immunoglobulin kappa J region b isoform X1 [K06053]
  rbpjl (122560293): recombining binding protein suppressor of hairless-like protein [K06053]
  hes4 (122540148): hairy-related 9 isoform X1 [K06054]
  hes1 (122556308): hairy-related 6 [K06054]
  122562487: transcription factor HES-5-like [K06055]
  122562825: transcription factor HES-5-like [K06055]
  numb (122553894): protein numb homolog isoform X1 [K06057]
  si:dkey-3h3.3 (122549060): E3 ubiquitin-protein ligase DTX3L [K06058; EC 2.3.2.27]
  dtx1 (122562634): E3 ubiquitin-protein ligase DTX1 [K06058; EC 2.3.2.27]
  dtx2 (122564133): probable E3 ubiquitin-protein ligase DTX2 isoform X1 [K06058; EC 2.3.2.27]
  adam17b (122541365): disintegrin and metalloproteinase domain-containing protein 17 isoform X1 [K06059; EC 3.4.24.86]
  maml3 (122539365): mastermind [K06061]
  maml2 (122550560): mastermind [K06061]
  maml1 (122556461): mastermind [K06061]
  kat2a (122539631): histone acetyltransferase KAT2A [K06062; EC 2.3.1.48]
  kat2b (122549942): histone acetyltransferase KAT2B isoform X1 [K06062; EC 2.3.1.48]
  snw1 (122553371): SNW domain-containing protein 1 [K06063]
  ncor2 (122562390): nuclear receptor corepressor 2 [K06065]
  cirsr (122551547): CBF1 interacting corepressor [K06066]
  122545806: histone deacetylase 2 isoform X1 [K06067; EC 3.5.1.98]
  hdac1 (122563452): histone deacetylase 1 [K06067; EC 3.5.1.98]
  hey2 (122544644): hairy/enhancer-of-split related with YRPW motif protein 2 isoform X1 [K09091]
  hey1 (122549376): hairy/enhancer-of-split related with YRPW motif protein 1 [K09091]
  122559914: hairy/enhancer-of-split related with YRPW motif protein 1-like [K09091]
  122563697: hairy/enhancer-of-split related with YRPW motif protein 1-like [K09091]
  122554632: Notch 2 [K20994]
  notch3 (122552252): Notch 3 [K20995]
  jag2b (122553914): jagged-2 [K21635]
  122558312: ataxin-1 [K23616]
  atxn1a (122564337): ataxin-1 [K23616]
  spen (122540264): msx2-interacting protein isoform X1 [K25100]
  nrarpa (122564690): Notch-regulated ankyrin repeat-containing protein [K26480]
